Lipid IV(A) biosynthesis in Alteromonas genovensis

Class: Glycolipid biosynthesis. Proteins placed by automatic annotation (unreviewed entries).

Sub-pathway: lipid IV(A) from (3R)-3-hydroxytetradecanoyl-[acyl-carrier-protein] and UDP-N-acetyl-alpha-D-glucosamine
Step 1 of 6: acyl-[acyl-carrier-protein]--UDP-N-acetylglucosamine O-acyltransferase (EC 2.3.1.129). Genes: lpxA (GTQ48_03645, A0A6N9TFB3)
  a (3R)-hydroxyacyl-[ACP] + UDP-N-acetyl-alpha-D-glucosamine = a UDP-3-O-[(3R)-3-hydroxyacyl]-N-acetyl-alpha-D-glucosamine + holo-[ACP] [RHEA:67812]
Step 2 of 6: UDP-3-O-acyl-N-acetylglucosamine deacetylase (EC 3.5.1.108). Genes: lpxC (GTQ48_01060, A0A6N9TA13)
  a UDP-3-O-[(3R)-3-hydroxyacyl]-N-acetyl-alpha-D-glucosamine + H2O = a UDP-3-O-[(3R)-3-hydroxyacyl]-alpha-D-glucosamine + acetate [RHEA:67816]
Step 4 of 6: UDP-2,3-diacylglucosamine diphosphatase (EC 3.6.1.54). Genes: lpxH (GTQ48_11170, A0A6N9TKM8)
  UDP-2-N,3-O-bis[(3R)-3-hydroxytetradecanoyl]-alpha-D-glucosamine + H2O = 2-N,3-O-bis[(3R)-3-hydroxytetradecanoyl]-alpha-D-glucosaminyl 1-phosphate + UMP + 2 H(+) [RHEA:25213]
Step 6 of 6: tetraacyldisaccharide 4'-kinase (EC 2.7.1.130). Genes: lpxK (GTQ48_08210, A0A6N9TGB3)
  a lipid A disaccharide + ATP = a lipid IVA + ADP + H(+) [RHEA:67840]
